Regulon: 30174.t000366 targets
Species: Ricinus communis
Database: PlantRegMap
Method: promoter motif matches that lie in conserved elements or pass the FunTFBS conservation filter

Targets with a functional binding site (FunTFBS) (4):
30075.t000044, 30022.t000004, 28320.t000059, 29807.t000001

Targets with a motif in a conserved element (18):
30174.t000496, 29636.t000037, 28350.t000007, 29912.t000228, 30066.t000027, 28320.t000063, 29706.t000028, 29889.t000087, 29742.t000005, 29780.t000062, 29736.t000058, 30169.t000101, 29959.t000001, 29841.t000113, 29838.t000079, 30170.t000384, 29726.t000217, 30115.t000031
